ecModel_batch_improved (Yeast-Species-GEMs, ec_Kluyveromyces_lactis_GEM): Glycerophospholipid metabolism (part 6 of 8)
Organism: Kluyveromyces lactis
907 reactions and 36 genes.

589. MLCL (1-16:1, 2-18:1, 4-16:1):PC (1-18:0, 2-16:1) acyltransferase, mitochondrial membrane, EC 2.3.1.23
   monolysocardiolipin (1-16:1, 2-18:1, 4-16:1) + phosphatidylcholine (1-18:0, 2-16:1) -> cardiolipin (1-16:1, 2-18:1, 3-16:1, 4-16:1) + 1-acylglycerophosphocholine (18:0)  (mitochondrial membrane)
   Genes: Q6CVM2_KLULA

590. MLCL (1-16:1, 2-18:1, 4-16:1):PC (1-18:0, 2-16:1) acyltransferase, mitochondrial membrane (reversible), EC 2.3.1.23
   cardiolipin (1-16:1, 2-18:1, 3-16:1, 4-16:1) + 1-acylglycerophosphocholine (18:0) -> monolysocardiolipin (1-16:1, 2-18:1, 4-16:1) + phosphatidylcholine (1-18:0, 2-16:1)  (mitochondrial membrane)
   Genes: Q6CVM2_KLULA

591. MLCL (1-16:1, 2-18:1, 4-16:1):PC (1-18:1, 2-16:1) acyltransferase, mitochondrial membrane, EC 2.3.1.23
   monolysocardiolipin (1-16:1, 2-18:1, 4-16:1) + phosphatidylcholine (1-18:1, 2-16:1) -> cardiolipin (1-16:1, 2-18:1, 3-16:1, 4-16:1) + 1-acylglycerophosphocholine (18:1)  (mitochondrial membrane)
   Genes: Q6CVM2_KLULA

592. MLCL (1-16:1, 2-18:1, 4-16:1):PC (1-18:1, 2-16:1) acyltransferase, mitochondrial membrane (reversible), EC 2.3.1.23
   cardiolipin (1-16:1, 2-18:1, 3-16:1, 4-16:1) + 1-acylglycerophosphocholine (18:1) -> monolysocardiolipin (1-16:1, 2-18:1, 4-16:1) + phosphatidylcholine (1-18:1, 2-16:1)  (mitochondrial membrane)
   Genes: Q6CVM2_KLULA

593. MLCL (1-16:1, 2-18:1, 4-16:1):PC (1-16:0, 2-18:1) acyltransferase, mitochondrial membrane, EC 2.3.1.23
   monolysocardiolipin (1-16:1, 2-18:1, 4-16:1) + phosphatidylcholine (1-16:0, 2-18:1) -> cardiolipin (1-16:1, 2-18:1, 3-18:1, 4-16:1) + 1-acylglycerophosphocholine (16:0)  (mitochondrial membrane)
   Genes: Q6CVM2_KLULA

594. MLCL (2-18:1, 3-18:1, 4-16:1):PC (1-16:0, 2-16:1) acyltransferase, mitochondrial membrane (reversible), EC 2.3.1.23
   cardiolipin (1-16:1, 2-18:1, 3-18:1, 4-16:1) + 1-acylglycerophosphocholine (16:0) -> monolysocardiolipin (2-18:1, 3-18:1, 4-16:1) + phosphatidylcholine (1-16:0, 2-16:1)  (mitochondrial membrane)
   Genes: Q6CVM2_KLULA

595. MLCL (2-18:1, 3-18:1, 4-16:1):PC (1-16:0, 2-16:1) acyltransferase, mitochondrial membrane, EC 2.3.1.23
   monolysocardiolipin (2-18:1, 3-18:1, 4-16:1) + phosphatidylcholine (1-16:0, 2-16:1) -> cardiolipin (1-16:1, 2-18:1, 3-18:1, 4-16:1) + 1-acylglycerophosphocholine (16:0)  (mitochondrial membrane)
   Genes: Q6CVM2_KLULA

596. MLCL (2-18:1, 3-18:1, 4-16:1):PC (1-16:1, 2-16:1) acyltransferase, mitochondrial membrane (reversible), EC 2.3.1.23
   cardiolipin (1-16:1, 2-18:1, 3-18:1, 4-16:1) + 1-acylglycerophosphocholine (16:1) -> monolysocardiolipin (2-18:1, 3-18:1, 4-16:1) + phosphatidylcholine (1-16:1, 2-16:1)  (mitochondrial membrane)
   Genes: Q6CVM2_KLULA

597. MLCL (2-18:1, 3-18:1, 4-16:1):PC (1-16:1, 2-16:1) acyltransferase, mitochondrial membrane, EC 2.3.1.23
   monolysocardiolipin (2-18:1, 3-18:1, 4-16:1) + phosphatidylcholine (1-16:1, 2-16:1) -> cardiolipin (1-16:1, 2-18:1, 3-18:1, 4-16:1) + 1-acylglycerophosphocholine (16:1)  (mitochondrial membrane)
   Genes: Q6CVM2_KLULA

598. MLCL (2-18:1, 3-18:1, 4-16:1):PC (1-18:0, 2-16:1) acyltransferase, mitochondrial membrane (reversible), EC 2.3.1.23
   cardiolipin (1-16:1, 2-18:1, 3-18:1, 4-16:1) + 1-acylglycerophosphocholine (18:0) -> monolysocardiolipin (2-18:1, 3-18:1, 4-16:1) + phosphatidylcholine (1-18:0, 2-16:1)  (mitochondrial membrane)
   Genes: Q6CVM2_KLULA

599. MLCL (2-18:1, 3-18:1, 4-16:1):PC (1-18:0, 2-16:1) acyltransferase, mitochondrial membrane, EC 2.3.1.23
   monolysocardiolipin (2-18:1, 3-18:1, 4-16:1) + phosphatidylcholine (1-18:0, 2-16:1) -> cardiolipin (1-16:1, 2-18:1, 3-18:1, 4-16:1) + 1-acylglycerophosphocholine (18:0)  (mitochondrial membrane)
   Genes: Q6CVM2_KLULA

600. MLCL (2-18:1, 3-18:1, 4-16:1):PC (1-18:1, 2-16:1) acyltransferase, mitochondrial membrane (reversible), EC 2.3.1.23
   cardiolipin (1-16:1, 2-18:1, 3-18:1, 4-16:1) + 1-acylglycerophosphocholine (18:1) -> monolysocardiolipin (2-18:1, 3-18:1, 4-16:1) + phosphatidylcholine (1-18:1, 2-16:1)  (mitochondrial membrane)
   Genes: Q6CVM2_KLULA

601. MLCL (2-18:1, 3-18:1, 4-16:1):PC (1-18:1, 2-16:1) acyltransferase, mitochondrial membrane, EC 2.3.1.23
   monolysocardiolipin (2-18:1, 3-18:1, 4-16:1) + phosphatidylcholine (1-18:1, 2-16:1) -> cardiolipin (1-16:1, 2-18:1, 3-18:1, 4-16:1) + 1-acylglycerophosphocholine (18:1)  (mitochondrial membrane)
   Genes: Q6CVM2_KLULA

602. MLCL (1-16:1, 2-18:1, 4-16:1):PC (1-16:0, 2-18:1) acyltransferase, mitochondrial membrane (reversible), EC 2.3.1.23
   cardiolipin (1-16:1, 2-18:1, 3-18:1, 4-16:1) + 1-acylglycerophosphocholine (16:0) -> monolysocardiolipin (1-16:1, 2-18:1, 4-16:1) + phosphatidylcholine (1-16:0, 2-18:1)  (mitochondrial membrane)
   Genes: Q6CVM2_KLULA

603. MLCL (1-16:1, 2-18:1, 4-16:1):PC (1-16:1, 2-18:1) acyltransferase, mitochondrial membrane, EC 2.3.1.23
   monolysocardiolipin (1-16:1, 2-18:1, 4-16:1) + phosphatidylcholine (1-16:1, 2-18:1) -> cardiolipin (1-16:1, 2-18:1, 3-18:1, 4-16:1) + 1-acylglycerophosphocholine (16:1)  (mitochondrial membrane)
   Genes: Q6CVM2_KLULA

604. MLCL (1-16:1, 2-18:1, 4-16:1):PC (1-16:1, 2-18:1) acyltransferase, mitochondrial membrane (reversible), EC 2.3.1.23
   cardiolipin (1-16:1, 2-18:1, 3-18:1, 4-16:1) + 1-acylglycerophosphocholine (16:1) -> monolysocardiolipin (1-16:1, 2-18:1, 4-16:1) + phosphatidylcholine (1-16:1, 2-18:1)  (mitochondrial membrane)
   Genes: Q6CVM2_KLULA

605. MLCL (1-16:1, 2-18:1, 4-16:1):PC (1-18:0, 2-18:1) acyltransferase, mitochondrial membrane, EC 2.3.1.23
   monolysocardiolipin (1-16:1, 2-18:1, 4-16:1) + phosphatidylcholine (1-18:0, 2-18:1) -> cardiolipin (1-16:1, 2-18:1, 3-18:1, 4-16:1) + 1-acylglycerophosphocholine (18:0)  (mitochondrial membrane)
   Genes: Q6CVM2_KLULA

606. MLCL (1-16:1, 2-18:1, 4-16:1):PC (1-18:0, 2-18:1) acyltransferase, mitochondrial membrane (reversible), EC 2.3.1.23
   cardiolipin (1-16:1, 2-18:1, 3-18:1, 4-16:1) + 1-acylglycerophosphocholine (18:0) -> monolysocardiolipin (1-16:1, 2-18:1, 4-16:1) + phosphatidylcholine (1-18:0, 2-18:1)  (mitochondrial membrane)
   Genes: Q6CVM2_KLULA

607. MLCL (1-16:1, 2-18:1, 4-16:1):PC (1-18:1, 2-18:1) acyltransferase, mitochondrial membrane, EC 2.3.1.23
   monolysocardiolipin (1-16:1, 2-18:1, 4-16:1) + phosphatidylcholine (1-18:1, 2-18:1) -> cardiolipin (1-16:1, 2-18:1, 3-18:1, 4-16:1) + 1-acylglycerophosphocholine (18:1)  (mitochondrial membrane)
   Genes: Q6CVM2_KLULA

608. MLCL (1-16:1, 2-18:1, 4-16:1):PC (1-18:1, 2-18:1) acyltransferase, mitochondrial membrane (reversible), EC 2.3.1.23
   cardiolipin (1-16:1, 2-18:1, 3-18:1, 4-16:1) + 1-acylglycerophosphocholine (18:1) -> monolysocardiolipin (1-16:1, 2-18:1, 4-16:1) + phosphatidylcholine (1-18:1, 2-18:1)  (mitochondrial membrane)
   Genes: Q6CVM2_KLULA

609. MLCL (2-18:1, 3-16:0, 4-16:1):PC (1-18:1, 2-18:1) acyltransferase, mitochondrial membrane, EC 2.3.1.23
   monolysocardiolipin (2-18:1, 3-16:0, 4-16:1) + phosphatidylcholine (1-18:1, 2-18:1) -> 1-acylglycerophosphocholine (18:1) + cardiolipin (1-18:1, 2-18:1, 3-16:0, 4-16:1)  (mitochondrial membrane)
   Genes: Q6CVM2_KLULA

610. MLCL (2-16:1, 3-16:0, 4-16:1):PC (1-18:1, 2-18:1) acyltransferase, mitochondrial membrane (reversible), EC 2.3.1.23
   cardiolipin (1-18:1, 2-16:1, 3-16:0, 4-16:1) + 1-acylglycerophosphocholine (18:1) -> monolysocardiolipin (2-16:1, 3-16:0, 4-16:1) + phosphatidylcholine (1-18:1, 2-18:1)  (mitochondrial membrane)
   Genes: Q6CVM2_KLULA

611. MLCL (2-18:1, 3-16:1, 4-16:1):PC (1-18:1, 2-18:1) acyltransferase, mitochondrial membrane, EC 2.3.1.23
   monolysocardiolipin (2-18:1, 3-16:1, 4-16:1) + phosphatidylcholine (1-18:1, 2-18:1) -> 1-acylglycerophosphocholine (18:1) + cardiolipin (1-18:1, 2-18:1, 3-16:1, 4-16:1)  (mitochondrial membrane)
   Genes: Q6CVM2_KLULA

612. MLCL (2-16:1, 3-16:0, 4-18:1):PC (1-18:1, 2-18:1) acyltransferase, mitochondrial membrane (reversible), EC 2.3.1.23
   cardiolipin (1-18:1, 2-16:1, 3-16:0, 4-18:1) + 1-acylglycerophosphocholine (18:1) -> monolysocardiolipin (2-16:1, 3-16:0, 4-18:1) + phosphatidylcholine (1-18:1, 2-18:1)  (mitochondrial membrane)
   Genes: Q6CVM2_KLULA

613. MLCL (2-18:1, 3-18:0, 4-16:1):PC (1-18:1, 2-18:1) acyltransferase, mitochondrial membrane, EC 2.3.1.23
   monolysocardiolipin (2-18:1, 3-18:0, 4-16:1) + phosphatidylcholine (1-18:1, 2-18:1) -> 1-acylglycerophosphocholine (18:1) + cardiolipin (1-18:1, 2-18:1, 3-18:0, 4-16:1)  (mitochondrial membrane)
   Genes: Q6CVM2_KLULA

614. MLCL (2-18:1, 3-16:0, 4-16:1):PC (1-18:1, 2-16:1) acyltransferase, mitochondrial membrane (reversible), EC 2.3.1.23
   cardiolipin (1-16:1, 2-18:1, 3-16:0, 4-16:1) + 1-acylglycerophosphocholine (18:1) -> monolysocardiolipin (2-18:1, 3-16:0, 4-16:1) + phosphatidylcholine (1-18:1, 2-16:1)  (mitochondrial membrane)
   Genes: Q6CVM2_KLULA

615. MLCL (2-18:1, 3-16:0, 4-16:1):PC (1-16:1, 2-16:1) acyltransferase, mitochondrial membrane, EC 2.3.1.23
   monolysocardiolipin (2-18:1, 3-16:0, 4-16:1) + phosphatidylcholine (1-16:1, 2-16:1) -> cardiolipin (1-16:1, 2-18:1, 3-16:0, 4-16:1) + 1-acylglycerophosphocholine (16:1)  (mitochondrial membrane)
   Genes: Q6CVM2_KLULA

616. MLCL (2-18:1, 3-16:0, 4-16:1):PC (1-16:0, 2-16:1) acyltransferase, mitochondrial membrane (reversible), EC 2.3.1.23
   cardiolipin (1-16:1, 2-18:1, 3-16:0, 4-16:1) + 1-acylglycerophosphocholine (16:0) -> monolysocardiolipin (2-18:1, 3-16:0, 4-16:1) + phosphatidylcholine (1-16:0, 2-16:1)  (mitochondrial membrane)
   Genes: Q6CVM2_KLULA

617. MLCL (2-18:1, 3-16:0, 4-16:1):PC (1-18:0, 2-16:1) acyltransferase, mitochondrial membrane, EC 2.3.1.23
   monolysocardiolipin (2-18:1, 3-16:0, 4-16:1) + phosphatidylcholine (1-18:0, 2-16:1) -> cardiolipin (1-16:1, 2-18:1, 3-16:0, 4-16:1) + 1-acylglycerophosphocholine (18:0)  (mitochondrial membrane)
   Genes: Q6CVM2_KLULA

618. MLCL (2-18:1, 3-16:0, 4-16:1):PC (1-16:1, 2-16:1) acyltransferase, mitochondrial membrane (reversible), EC 2.3.1.23
   cardiolipin (1-16:1, 2-18:1, 3-16:0, 4-16:1) + 1-acylglycerophosphocholine (16:1) -> monolysocardiolipin (2-18:1, 3-16:0, 4-16:1) + phosphatidylcholine (1-16:1, 2-16:1)  (mitochondrial membrane)
   Genes: Q6CVM2_KLULA

619. MLCL (2-18:1, 3-16:0, 4-16:1):PC (1-18:1, 2-16:1) acyltransferase, mitochondrial membrane, EC 2.3.1.23
   monolysocardiolipin (2-18:1, 3-16:0, 4-16:1) + phosphatidylcholine (1-18:1, 2-16:1) -> cardiolipin (1-16:1, 2-18:1, 3-16:0, 4-16:1) + 1-acylglycerophosphocholine (18:1)  (mitochondrial membrane)
   Genes: Q6CVM2_KLULA

620. MLCL (2-18:1, 3-16:0, 4-16:1):PC (1-18:1, 2-18:1) acyltransferase, mitochondrial membrane (reversible), EC 2.3.1.23
   1-acylglycerophosphocholine (18:1) + cardiolipin (1-18:1, 2-18:1, 3-16:0, 4-16:1) -> monolysocardiolipin (2-18:1, 3-16:0, 4-16:1) + phosphatidylcholine (1-18:1, 2-18:1)  (mitochondrial membrane)
   Genes: Q6CVM2_KLULA

621. MLCL (2-18:1, 3-16:0, 4-16:1):PC (1-16:0, 2-18:1) acyltransferase, mitochondrial membrane, EC 2.3.1.23
   monolysocardiolipin (2-18:1, 3-16:0, 4-16:1) + phosphatidylcholine (1-16:0, 2-18:1) -> 1-acylglycerophosphocholine (16:0) + cardiolipin (1-18:1, 2-18:1, 3-16:0, 4-16:1)  (mitochondrial membrane)
   Genes: Q6CVM2_KLULA

622. MLCL (2-18:1, 3-16:0, 4-16:1):PC (1-16:0, 2-18:1) acyltransferase, mitochondrial membrane (reversible), EC 2.3.1.23
   1-acylglycerophosphocholine (16:0) + cardiolipin (1-18:1, 2-18:1, 3-16:0, 4-16:1) -> monolysocardiolipin (2-18:1, 3-16:0, 4-16:1) + phosphatidylcholine (1-16:0, 2-18:1)  (mitochondrial membrane)
   Genes: Q6CVM2_KLULA

623. MLCL (2-18:1, 3-16:0, 4-16:1):PC (1-16:1, 2-18:1) acyltransferase, mitochondrial membrane, EC 2.3.1.23
   monolysocardiolipin (2-18:1, 3-16:0, 4-16:1) + phosphatidylcholine (1-16:1, 2-18:1) -> 1-acylglycerophosphocholine (16:1) + cardiolipin (1-18:1, 2-18:1, 3-16:0, 4-16:1)  (mitochondrial membrane)
   Genes: Q6CVM2_KLULA

624. MLCL (2-18:1, 3-16:0, 4-16:1):PC (1-16:1, 2-18:1) acyltransferase, mitochondrial membrane (reversible), EC 2.3.1.23
   1-acylglycerophosphocholine (16:1) + cardiolipin (1-18:1, 2-18:1, 3-16:0, 4-16:1) -> monolysocardiolipin (2-18:1, 3-16:0, 4-16:1) + phosphatidylcholine (1-16:1, 2-18:1)  (mitochondrial membrane)
   Genes: Q6CVM2_KLULA

625. MLCL (2-18:1, 3-16:1, 4-16:1):PC (1-16:1, 2-18:1) acyltransferase, mitochondrial membrane, EC 2.3.1.23
   monolysocardiolipin (2-18:1, 3-16:1, 4-16:1) + phosphatidylcholine (1-16:1, 2-18:1) -> 1-acylglycerophosphocholine (16:1) + cardiolipin (1-18:1, 2-18:1, 3-16:1, 4-16:1)  (mitochondrial membrane)
   Genes: Q6CVM2_KLULA

626. MLCL (2-18:1, 3-16:1, 4-16:1):PC (1-16:1, 2-18:1) acyltransferase, mitochondrial membrane (reversible), EC 2.3.1.23
   1-acylglycerophosphocholine (16:1) + cardiolipin (1-18:1, 2-18:1, 3-16:1, 4-16:1) -> monolysocardiolipin (2-18:1, 3-16:1, 4-16:1) + phosphatidylcholine (1-16:1, 2-18:1)  (mitochondrial membrane)
   Genes: Q6CVM2_KLULA

627. MLCL (2-18:1, 3-16:1, 4-16:1):PC (1-16:0, 2-18:1) acyltransferase, mitochondrial membrane, EC 2.3.1.23
   monolysocardiolipin (2-18:1, 3-16:1, 4-16:1) + phosphatidylcholine (1-16:0, 2-18:1) -> 1-acylglycerophosphocholine (16:0) + cardiolipin (1-18:1, 2-18:1, 3-16:1, 4-16:1)  (mitochondrial membrane)
   Genes: Q6CVM2_KLULA

628. MLCL (2-18:1, 3-16:1, 4-16:1):PC (1-16:0, 2-18:1) acyltransferase, mitochondrial membrane (reversible), EC 2.3.1.23
   1-acylglycerophosphocholine (16:0) + cardiolipin (1-18:1, 2-18:1, 3-16:1, 4-16:1) -> monolysocardiolipin (2-18:1, 3-16:1, 4-16:1) + phosphatidylcholine (1-16:0, 2-18:1)  (mitochondrial membrane)
   Genes: Q6CVM2_KLULA

629. MLCL (2-18:1, 3-16:1, 4-16:1):PC (1-18:0, 2-18:1) acyltransferase, mitochondrial membrane, EC 2.3.1.23
   monolysocardiolipin (2-18:1, 3-16:1, 4-16:1) + phosphatidylcholine (1-18:0, 2-18:1) -> 1-acylglycerophosphocholine (18:0) + cardiolipin (1-18:1, 2-18:1, 3-16:1, 4-16:1)  (mitochondrial membrane)
   Genes: Q6CVM2_KLULA

630. MLCL (2-18:1, 3-16:0, 4-16:1):PC (1-18:0, 2-18:1) acyltransferase, mitochondrial membrane (reversible), EC 2.3.1.23
   1-acylglycerophosphocholine (18:0) + cardiolipin (1-18:1, 2-18:1, 3-16:0, 4-16:1) -> monolysocardiolipin (2-18:1, 3-16:0, 4-16:1) + phosphatidylcholine (1-18:0, 2-18:1)  (mitochondrial membrane)
   Genes: Q6CVM2_KLULA

631. MLCL (2-18:1, 3-18:0, 4-16:1):PC (1-18:0, 2-18:1) acyltransferase, mitochondrial membrane, EC 2.3.1.23
   monolysocardiolipin (2-18:1, 3-18:0, 4-16:1) + phosphatidylcholine (1-18:0, 2-18:1) -> 1-acylglycerophosphocholine (18:0) + cardiolipin (1-18:1, 2-18:1, 3-18:0, 4-16:1)  (mitochondrial membrane)
   Genes: Q6CVM2_KLULA

632. MLCL (2-18:1, 3-16:1, 4-16:1):PC (1-18:0, 2-18:1) acyltransferase, mitochondrial membrane (reversible), EC 2.3.1.23
   1-acylglycerophosphocholine (18:0) + cardiolipin (1-18:1, 2-18:1, 3-16:1, 4-16:1) -> monolysocardiolipin (2-18:1, 3-16:1, 4-16:1) + phosphatidylcholine (1-18:0, 2-18:1)  (mitochondrial membrane)
   Genes: Q6CVM2_KLULA

633. MLCL (2-18:1, 3-18:1, 4-16:1):PC (1-18:0, 2-18:1) acyltransferase, mitochondrial membrane, EC 2.3.1.23
   monolysocardiolipin (2-18:1, 3-18:1, 4-16:1) + phosphatidylcholine (1-18:0, 2-18:1) -> 1-acylglycerophosphocholine (18:0) + cardiolipin (1-18:1, 2-18:1, 3-18:1, 4-16:1)  (mitochondrial membrane)
   Genes: Q6CVM2_KLULA

634. MLCL (2-18:1, 3-18:0, 4-16:1):PC (1-18:0, 2-16:1) acyltransferase, mitochondrial membrane (reversible), EC 2.3.1.23
   cardiolipin (1-16:1, 2-18:1, 3-18:0, 4-16:1) + 1-acylglycerophosphocholine (18:0) -> monolysocardiolipin (2-18:1, 3-18:0, 4-16:1) + phosphatidylcholine (1-18:0, 2-16:1)  (mitochondrial membrane)
   Genes: Q6CVM2_KLULA

635. MLCL (2-18:1, 3-18:0, 4-16:1):PC (1-16:0, 2-16:1) acyltransferase, mitochondrial membrane, EC 2.3.1.23
   monolysocardiolipin (2-18:1, 3-18:0, 4-16:1) + phosphatidylcholine (1-16:0, 2-16:1) -> cardiolipin (1-16:1, 2-18:1, 3-18:0, 4-16:1) + 1-acylglycerophosphocholine (16:0)  (mitochondrial membrane)
   Genes: Q6CVM2_KLULA

636. CL (1-16:1, 2-18:1, 3-18:0, 4-16:1) phospholipase (3-position), mitochondrial membrane, EC 3.5.1.-
   H2O + cardiolipin (1-16:1, 2-18:1, 3-18:0, 4-16:1) -> H+ + stearate + monolysocardiolipin (1-16:1, 2-18:1, 4-16:1)  (mitochondrial membrane)
   Genes: Q6CVD3_KLULA

637. MLCL (2-18:1, 3-18:0, 4-16:1):PC (1-16:0, 2-16:1) acyltransferase, mitochondrial membrane (reversible), EC 2.3.1.23
   cardiolipin (1-16:1, 2-18:1, 3-18:0, 4-16:1) + 1-acylglycerophosphocholine (16:0) -> monolysocardiolipin (2-18:1, 3-18:0, 4-16:1) + phosphatidylcholine (1-16:0, 2-16:1)  (mitochondrial membrane)
   Genes: Q6CVM2_KLULA

638. MLCL (2-18:1, 3-18:0, 4-16:1):PC (1-16:1, 2-16:1) acyltransferase, mitochondrial membrane, EC 2.3.1.23
   monolysocardiolipin (2-18:1, 3-18:0, 4-16:1) + phosphatidylcholine (1-16:1, 2-16:1) -> cardiolipin (1-16:1, 2-18:1, 3-18:0, 4-16:1) + 1-acylglycerophosphocholine (16:1)  (mitochondrial membrane)
   Genes: Q6CVM2_KLULA

639. MLCL (2-18:1, 3-18:0, 4-16:1):PC (1-16:1, 2-16:1) acyltransferase, mitochondrial membrane (reversible), EC 2.3.1.23
   cardiolipin (1-16:1, 2-18:1, 3-18:0, 4-16:1) + 1-acylglycerophosphocholine (16:1) -> monolysocardiolipin (2-18:1, 3-18:0, 4-16:1) + phosphatidylcholine (1-16:1, 2-16:1)  (mitochondrial membrane)
   Genes: Q6CVM2_KLULA

640. MLCL (2-18:1, 3-18:0, 4-16:1):PC (1-18:0, 2-16:1) acyltransferase, mitochondrial membrane, EC 2.3.1.23
   monolysocardiolipin (2-18:1, 3-18:0, 4-16:1) + phosphatidylcholine (1-18:0, 2-16:1) -> cardiolipin (1-16:1, 2-18:1, 3-18:0, 4-16:1) + 1-acylglycerophosphocholine (18:0)  (mitochondrial membrane)
   Genes: Q6CVM2_KLULA

641. MLCL (2-18:1, 3-18:0, 4-16:1):PC (1-18:1, 2-16:1) acyltransferase, mitochondrial membrane (reversible), EC 2.3.1.23
   cardiolipin (1-16:1, 2-18:1, 3-18:0, 4-16:1) + 1-acylglycerophosphocholine (18:1) -> monolysocardiolipin (2-18:1, 3-18:0, 4-16:1) + phosphatidylcholine (1-18:1, 2-16:1)  (mitochondrial membrane)
   Genes: Q6CVM2_KLULA

642. MLCL (2-18:1, 3-18:0, 4-16:1):PC (1-18:1, 2-16:1) acyltransferase, mitochondrial membrane, EC 2.3.1.23
   monolysocardiolipin (2-18:1, 3-18:0, 4-16:1) + phosphatidylcholine (1-18:1, 2-16:1) -> cardiolipin (1-16:1, 2-18:1, 3-18:0, 4-16:1) + 1-acylglycerophosphocholine (18:1)  (mitochondrial membrane)
   Genes: Q6CVM2_KLULA

643. MLCL (2-18:1, 3-16:1, 4-16:1):PC (1-18:1, 2-18:1) acyltransferase, mitochondrial membrane (reversible), EC 2.3.1.23
   1-acylglycerophosphocholine (18:1) + cardiolipin (1-18:1, 2-18:1, 3-16:1, 4-16:1) -> monolysocardiolipin (2-18:1, 3-16:1, 4-16:1) + phosphatidylcholine (1-18:1, 2-18:1)  (mitochondrial membrane)
   Genes: Q6CVM2_KLULA

644. MLCL (2-18:1, 3-18:1, 4-16:1):PC (1-18:1, 2-18:1) acyltransferase, mitochondrial membrane, EC 2.3.1.23
   monolysocardiolipin (2-18:1, 3-18:1, 4-16:1) + phosphatidylcholine (1-18:1, 2-18:1) -> 1-acylglycerophosphocholine (18:1) + cardiolipin (1-18:1, 2-18:1, 3-18:1, 4-16:1)  (mitochondrial membrane)
   Genes: Q6CVM2_KLULA

645. MLCL (2-18:1, 3-18:0, 4-16:1):PC (1-18:1, 2-18:1) acyltransferase, mitochondrial membrane (reversible), EC 2.3.1.23
   1-acylglycerophosphocholine (18:1) + cardiolipin (1-18:1, 2-18:1, 3-18:0, 4-16:1) -> monolysocardiolipin (2-18:1, 3-18:0, 4-16:1) + phosphatidylcholine (1-18:1, 2-18:1)  (mitochondrial membrane)
   Genes: Q6CVM2_KLULA

646. MLCL (2-18:1, 3-18:0, 4-16:1):PC (1-16:0, 2-18:1) acyltransferase, mitochondrial membrane, EC 2.3.1.23
   monolysocardiolipin (2-18:1, 3-18:0, 4-16:1) + phosphatidylcholine (1-16:0, 2-18:1) -> 1-acylglycerophosphocholine (16:0) + cardiolipin (1-18:1, 2-18:1, 3-18:0, 4-16:1)  (mitochondrial membrane)
   Genes: Q6CVM2_KLULA

647. MLCL (2-18:1, 3-18:0, 4-16:1):PC (1-16:0, 2-18:1) acyltransferase, mitochondrial membrane (reversible), EC 2.3.1.23
   1-acylglycerophosphocholine (16:0) + cardiolipin (1-18:1, 2-18:1, 3-18:0, 4-16:1) -> monolysocardiolipin (2-18:1, 3-18:0, 4-16:1) + phosphatidylcholine (1-16:0, 2-18:1)  (mitochondrial membrane)
   Genes: Q6CVM2_KLULA

648. MLCL (2-18:1, 3-18:0, 4-16:1):PC (1-16:1, 2-18:1) acyltransferase, mitochondrial membrane, EC 2.3.1.23
   monolysocardiolipin (2-18:1, 3-18:0, 4-16:1) + phosphatidylcholine (1-16:1, 2-18:1) -> 1-acylglycerophosphocholine (16:1) + cardiolipin (1-18:1, 2-18:1, 3-18:0, 4-16:1)  (mitochondrial membrane)
   Genes: Q6CVM2_KLULA

649. MLCL (2-18:1, 3-18:0, 4-16:1):PC (1-16:1, 2-18:1) acyltransferase, mitochondrial membrane (reversible), EC 2.3.1.23
   1-acylglycerophosphocholine (16:1) + cardiolipin (1-18:1, 2-18:1, 3-18:0, 4-16:1) -> monolysocardiolipin (2-18:1, 3-18:0, 4-16:1) + phosphatidylcholine (1-16:1, 2-18:1)  (mitochondrial membrane)
   Genes: Q6CVM2_KLULA

650. MLCL (2-18:1, 3-18:1, 4-16:1):PC (1-16:1, 2-18:1) acyltransferase, mitochondrial membrane, EC 2.3.1.23
   monolysocardiolipin (2-18:1, 3-18:1, 4-16:1) + phosphatidylcholine (1-16:1, 2-18:1) -> 1-acylglycerophosphocholine (16:1) + cardiolipin (1-18:1, 2-18:1, 3-18:1, 4-16:1)  (mitochondrial membrane)
   Genes: Q6CVM2_KLULA

651. MLCL (2-18:1, 3-18:1, 4-16:1):PC (1-16:1, 2-18:1) acyltransferase, mitochondrial membrane (reversible), EC 2.3.1.23
   1-acylglycerophosphocholine (16:1) + cardiolipin (1-18:1, 2-18:1, 3-18:1, 4-16:1) -> monolysocardiolipin (2-18:1, 3-18:1, 4-16:1) + phosphatidylcholine (1-16:1, 2-18:1)  (mitochondrial membrane)
   Genes: Q6CVM2_KLULA

652. MLCL (2-18:1, 3-18:1, 4-16:1):PC (1-16:0, 2-18:1) acyltransferase, mitochondrial membrane, EC 2.3.1.23
   monolysocardiolipin (2-18:1, 3-18:1, 4-16:1) + phosphatidylcholine (1-16:0, 2-18:1) -> 1-acylglycerophosphocholine (16:0) + cardiolipin (1-18:1, 2-18:1, 3-18:1, 4-16:1)  (mitochondrial membrane)
   Genes: Q6CVM2_KLULA

653. MLCL (2-18:1, 3-18:1, 4-16:1):PC (1-16:0, 2-18:1) acyltransferase, mitochondrial membrane (reversible), EC 2.3.1.23
   1-acylglycerophosphocholine (16:0) + cardiolipin (1-18:1, 2-18:1, 3-18:1, 4-16:1) -> monolysocardiolipin (2-18:1, 3-18:1, 4-16:1) + phosphatidylcholine (1-16:0, 2-18:1)  (mitochondrial membrane)
   Genes: Q6CVM2_KLULA

654. MLCL (2-18:1, 3-16:0, 4-18:1):PC (1-16:0, 2-18:1) acyltransferase, mitochondrial membrane, EC 2.3.1.23
   monolysocardiolipin (2-18:1, 3-16:0, 4-18:1) + phosphatidylcholine (1-16:0, 2-18:1) -> 1-acylglycerophosphocholine (16:0) + cardiolipin (1-18:1, 2-18:1, 3-16:0, 4-18:1)  (mitochondrial membrane)
   Genes: Q6CVM2_KLULA

655. MLCL (2-18:1, 3-16:0, 4-18:1):PC (1-16:0, 2-16:1) acyltransferase, mitochondrial membrane (reversible), EC 2.3.1.23
   cardiolipin (1-16:1, 2-18:1, 3-16:0, 4-18:1) + 1-acylglycerophosphocholine (16:0) -> monolysocardiolipin (2-18:1, 3-16:0, 4-18:1) + phosphatidylcholine (1-16:0, 2-16:1)  (mitochondrial membrane)
   Genes: Q6CVM2_KLULA

656. MLCL (2-18:1, 3-16:0, 4-18:1):PC (1-16:0, 2-16:1) acyltransferase, mitochondrial membrane, EC 2.3.1.23
   monolysocardiolipin (2-18:1, 3-16:0, 4-18:1) + phosphatidylcholine (1-16:0, 2-16:1) -> cardiolipin (1-16:1, 2-18:1, 3-16:0, 4-18:1) + 1-acylglycerophosphocholine (16:0)  (mitochondrial membrane)
   Genes: Q6CVM2_KLULA

657. CL (1-16:1, 2-18:1, 3-16:0, 4-18:1) phospholipase (3-position), mitochondrial membrane, EC 3.5.1.-
   H2O + cardiolipin (1-16:1, 2-18:1, 3-16:0, 4-18:1) -> H+ + palmitate + monolysocardiolipin (1-16:1, 2-18:1, 4-18:1)  (mitochondrial membrane)
   Genes: Q6CVD3_KLULA

658. MLCL (1-16:1, 2-18:1, 4-18:1):PC (1-16:0, 2-16:1) acyltransferase, mitochondrial membrane, EC 2.3.1.23
   monolysocardiolipin (1-16:1, 2-18:1, 4-18:1) + phosphatidylcholine (1-16:0, 2-16:1) -> cardiolipin (1-16:1, 2-18:1, 3-16:1, 4-18:1) + 1-acylglycerophosphocholine (16:0)  (mitochondrial membrane)
   Genes: Q6CVM2_KLULA

659. MLCL (2-18:1, 3-16:1, 4-18:1):PC (1-16:0, 2-16:1) acyltransferase, mitochondrial membrane (reversible), EC 2.3.1.23
   cardiolipin (1-16:1, 2-18:1, 3-16:1, 4-18:1) + 1-acylglycerophosphocholine (16:0) -> monolysocardiolipin (2-18:1, 3-16:1, 4-18:1) + phosphatidylcholine (1-16:0, 2-16:1)  (mitochondrial membrane)
   Genes: Q6CVM2_KLULA

660. MLCL (2-18:1, 3-16:1, 4-18:1):PC (1-16:0, 2-16:1) acyltransferase, mitochondrial membrane, EC 2.3.1.23
   monolysocardiolipin (2-18:1, 3-16:1, 4-18:1) + phosphatidylcholine (1-16:0, 2-16:1) -> cardiolipin (1-16:1, 2-18:1, 3-16:1, 4-18:1) + 1-acylglycerophosphocholine (16:0)  (mitochondrial membrane)
   Genes: Q6CVM2_KLULA

661. MLCL (2-18:1, 3-16:1, 4-18:1):PC (1-16:1, 2-16:1) acyltransferase, mitochondrial membrane (reversible), EC 2.3.1.23
   cardiolipin (1-16:1, 2-18:1, 3-16:1, 4-18:1) + 1-acylglycerophosphocholine (16:1) -> monolysocardiolipin (2-18:1, 3-16:1, 4-18:1) + phosphatidylcholine (1-16:1, 2-16:1)  (mitochondrial membrane)
   Genes: Q6CVM2_KLULA

662. MLCL (2-18:1, 3-16:1, 4-18:1):PC (1-16:1, 2-16:1) acyltransferase, mitochondrial membrane, EC 2.3.1.23
   monolysocardiolipin (2-18:1, 3-16:1, 4-18:1) + phosphatidylcholine (1-16:1, 2-16:1) -> cardiolipin (1-16:1, 2-18:1, 3-16:1, 4-18:1) + 1-acylglycerophosphocholine (16:1)  (mitochondrial membrane)
   Genes: Q6CVM2_KLULA

663. MLCL (2-18:1, 3-16:1, 4-18:1):PC (1-18:0, 2-16:1) acyltransferase, mitochondrial membrane (reversible), EC 2.3.1.23
   cardiolipin (1-16:1, 2-18:1, 3-16:1, 4-18:1) + 1-acylglycerophosphocholine (18:0) -> monolysocardiolipin (2-18:1, 3-16:1, 4-18:1) + phosphatidylcholine (1-18:0, 2-16:1)  (mitochondrial membrane)
   Genes: Q6CVM2_KLULA

664. MLCL (2-18:1, 3-16:1, 4-18:1):PC (1-18:0, 2-16:1) acyltransferase, mitochondrial membrane, EC 2.3.1.23
   monolysocardiolipin (2-18:1, 3-16:1, 4-18:1) + phosphatidylcholine (1-18:0, 2-16:1) -> cardiolipin (1-16:1, 2-18:1, 3-16:1, 4-18:1) + 1-acylglycerophosphocholine (18:0)  (mitochondrial membrane)
   Genes: Q6CVM2_KLULA

665. MLCL (2-18:1, 3-16:1, 4-18:1):PC (1-18:1, 2-16:1) acyltransferase, mitochondrial membrane (reversible), EC 2.3.1.23
   cardiolipin (1-16:1, 2-18:1, 3-16:1, 4-18:1) + 1-acylglycerophosphocholine (18:1) -> monolysocardiolipin (2-18:1, 3-16:1, 4-18:1) + phosphatidylcholine (1-18:1, 2-16:1)  (mitochondrial membrane)
   Genes: Q6CVM2_KLULA

666. MLCL (2-18:1, 3-16:1, 4-18:1):PC (1-18:1, 2-16:1) acyltransferase, mitochondrial membrane, EC 2.3.1.23
   monolysocardiolipin (2-18:1, 3-16:1, 4-18:1) + phosphatidylcholine (1-18:1, 2-16:1) -> cardiolipin (1-16:1, 2-18:1, 3-16:1, 4-18:1) + 1-acylglycerophosphocholine (18:1)  (mitochondrial membrane)
   Genes: Q6CVM2_KLULA

667. MLCL (1-16:1, 2-18:1, 4-18:1):PC (1-16:0, 2-16:1) acyltransferase, mitochondrial membrane (reversible), EC 2.3.1.23
   cardiolipin (1-16:1, 2-18:1, 3-16:1, 4-18:1) + 1-acylglycerophosphocholine (16:0) -> monolysocardiolipin (1-16:1, 2-18:1, 4-18:1) + phosphatidylcholine (1-16:0, 2-16:1)  (mitochondrial membrane)
   Genes: Q6CVM2_KLULA

668. MLCL (1-16:1, 2-18:1, 4-18:1):PC (1-16:1, 2-16:1) acyltransferase, mitochondrial membrane, EC 2.3.1.23
   monolysocardiolipin (1-16:1, 2-18:1, 4-18:1) + phosphatidylcholine (1-16:1, 2-16:1) -> cardiolipin (1-16:1, 2-18:1, 3-16:1, 4-18:1) + 1-acylglycerophosphocholine (16:1)  (mitochondrial membrane)
   Genes: Q6CVM2_KLULA

669. MLCL (1-16:1, 2-18:1, 4-18:1):PC (1-16:1, 2-16:1) acyltransferase, mitochondrial membrane (reversible), EC 2.3.1.23
   cardiolipin (1-16:1, 2-18:1, 3-16:1, 4-18:1) + 1-acylglycerophosphocholine (16:1) -> monolysocardiolipin (1-16:1, 2-18:1, 4-18:1) + phosphatidylcholine (1-16:1, 2-16:1)  (mitochondrial membrane)
   Genes: Q6CVM2_KLULA

670. MLCL (1-16:1, 2-18:1, 4-18:1):PC (1-18:0, 2-16:1) acyltransferase, mitochondrial membrane, EC 2.3.1.23
   monolysocardiolipin (1-16:1, 2-18:1, 4-18:1) + phosphatidylcholine (1-18:0, 2-16:1) -> cardiolipin (1-16:1, 2-18:1, 3-16:1, 4-18:1) + 1-acylglycerophosphocholine (18:0)  (mitochondrial membrane)
   Genes: Q6CVM2_KLULA

671. MLCL (1-16:1, 2-18:1, 4-18:1):PC (1-18:0, 2-16:1) acyltransferase, mitochondrial membrane (reversible), EC 2.3.1.23
   cardiolipin (1-16:1, 2-18:1, 3-16:1, 4-18:1) + 1-acylglycerophosphocholine (18:0) -> monolysocardiolipin (1-16:1, 2-18:1, 4-18:1) + phosphatidylcholine (1-18:0, 2-16:1)  (mitochondrial membrane)
   Genes: Q6CVM2_KLULA

672. MLCL (1-16:1, 2-18:1, 4-18:1):PC (1-18:1, 2-16:1) acyltransferase, mitochondrial membrane, EC 2.3.1.23
   monolysocardiolipin (1-16:1, 2-18:1, 4-18:1) + phosphatidylcholine (1-18:1, 2-16:1) -> cardiolipin (1-16:1, 2-18:1, 3-16:1, 4-18:1) + 1-acylglycerophosphocholine (18:1)  (mitochondrial membrane)
   Genes: Q6CVM2_KLULA

673. MLCL (1-16:1, 2-18:1, 4-18:1):PC (1-18:1, 2-16:1) acyltransferase, mitochondrial membrane (reversible), EC 2.3.1.23
   cardiolipin (1-16:1, 2-18:1, 3-16:1, 4-18:1) + 1-acylglycerophosphocholine (18:1) -> monolysocardiolipin (1-16:1, 2-18:1, 4-18:1) + phosphatidylcholine (1-18:1, 2-16:1)  (mitochondrial membrane)
   Genes: Q6CVM2_KLULA

674. MLCL (1-16:1, 2-18:1, 4-18:1):PC (1-16:0, 2-18:1) acyltransferase, mitochondrial membrane, EC 2.3.1.23
   monolysocardiolipin (1-16:1, 2-18:1, 4-18:1) + phosphatidylcholine (1-16:0, 2-18:1) -> 1-acylglycerophosphocholine (16:0) + cardiolipin (1-16:1, 2-18:1, 3-18:1, 4-18:1)  (mitochondrial membrane)
   Genes: Q6CVM2_KLULA

675. MLCL (2-18:1, 3-16:0, 4-18:1):PC (1-16:0, 2-18:1) acyltransferase, mitochondrial membrane (reversible), EC 2.3.1.23
   1-acylglycerophosphocholine (16:0) + cardiolipin (1-18:1, 2-18:1, 3-16:0, 4-18:1) -> monolysocardiolipin (2-18:1, 3-16:0, 4-18:1) + phosphatidylcholine (1-16:0, 2-18:1)  (mitochondrial membrane)
   Genes: Q6CVM2_KLULA

676. MLCL (2-18:1, 3-16:0, 4-18:1):PC (1-16:1, 2-16:1) acyltransferase, mitochondrial membrane, EC 2.3.1.23
   monolysocardiolipin (2-18:1, 3-16:0, 4-18:1) + phosphatidylcholine (1-16:1, 2-16:1) -> cardiolipin (1-16:1, 2-18:1, 3-16:0, 4-18:1) + 1-acylglycerophosphocholine (16:1)  (mitochondrial membrane)
   Genes: Q6CVM2_KLULA

677. MLCL (2-18:1, 3-16:0, 4-18:1):PC (1-16:1, 2-16:1) acyltransferase, mitochondrial membrane (reversible), EC 2.3.1.23
   cardiolipin (1-16:1, 2-18:1, 3-16:0, 4-18:1) + 1-acylglycerophosphocholine (16:1) -> monolysocardiolipin (2-18:1, 3-16:0, 4-18:1) + phosphatidylcholine (1-16:1, 2-16:1)  (mitochondrial membrane)
   Genes: Q6CVM2_KLULA

678. MLCL (2-18:1, 3-16:0, 4-18:1):PC (1-18:0, 2-16:1) acyltransferase, mitochondrial membrane, EC 2.3.1.23
   monolysocardiolipin (2-18:1, 3-16:0, 4-18:1) + phosphatidylcholine (1-18:0, 2-16:1) -> cardiolipin (1-16:1, 2-18:1, 3-16:0, 4-18:1) + 1-acylglycerophosphocholine (18:0)  (mitochondrial membrane)
   Genes: Q6CVM2_KLULA

679. MLCL (2-18:1, 3-16:0, 4-18:1):PC (1-18:0, 2-16:1) acyltransferase, mitochondrial membrane (reversible), EC 2.3.1.23
   cardiolipin (1-16:1, 2-18:1, 3-16:0, 4-18:1) + 1-acylglycerophosphocholine (18:0) -> monolysocardiolipin (2-18:1, 3-16:0, 4-18:1) + phosphatidylcholine (1-18:0, 2-16:1)  (mitochondrial membrane)
   Genes: Q6CVM2_KLULA

680. MLCL (2-18:1, 3-16:0, 4-18:1):PC (1-18:1, 2-16:1) acyltransferase, mitochondrial membrane, EC 2.3.1.23
   monolysocardiolipin (2-18:1, 3-16:0, 4-18:1) + phosphatidylcholine (1-18:1, 2-16:1) -> cardiolipin (1-16:1, 2-18:1, 3-16:0, 4-18:1) + 1-acylglycerophosphocholine (18:1)  (mitochondrial membrane)
   Genes: Q6CVM2_KLULA

681. MLCL (2-18:1, 3-16:0, 4-18:1):PC (1-18:1, 2-16:1) acyltransferase, mitochondrial membrane (reversible), EC 2.3.1.23
   cardiolipin (1-16:1, 2-18:1, 3-16:0, 4-18:1) + 1-acylglycerophosphocholine (18:1) -> monolysocardiolipin (2-18:1, 3-16:0, 4-18:1) + phosphatidylcholine (1-18:1, 2-16:1)  (mitochondrial membrane)
   Genes: Q6CVM2_KLULA

682. MLCL (2-18:1, 3-16:0, 4-18:1):PC (1-16:1, 2-18:1) acyltransferase, mitochondrial membrane, EC 2.3.1.23
   monolysocardiolipin (2-18:1, 3-16:0, 4-18:1) + phosphatidylcholine (1-16:1, 2-18:1) -> 1-acylglycerophosphocholine (16:1) + cardiolipin (1-18:1, 2-18:1, 3-16:0, 4-18:1)  (mitochondrial membrane)
   Genes: Q6CVM2_KLULA

683. MLCL (2-18:1, 3-16:0, 4-18:1):PC (1-16:1, 2-18:1) acyltransferase, mitochondrial membrane (reversible), EC 2.3.1.23
   1-acylglycerophosphocholine (16:1) + cardiolipin (1-18:1, 2-18:1, 3-16:0, 4-18:1) -> monolysocardiolipin (2-18:1, 3-16:0, 4-18:1) + phosphatidylcholine (1-16:1, 2-18:1)  (mitochondrial membrane)
   Genes: Q6CVM2_KLULA

684. MLCL (2-18:1, 3-16:0, 4-18:1):PC (1-18:0, 2-18:1) acyltransferase, mitochondrial membrane, EC 2.3.1.23
   monolysocardiolipin (2-18:1, 3-16:0, 4-18:1) + phosphatidylcholine (1-18:0, 2-18:1) -> 1-acylglycerophosphocholine (18:0) + cardiolipin (1-18:1, 2-18:1, 3-16:0, 4-18:1)  (mitochondrial membrane)
   Genes: Q6CVM2_KLULA

685. MLCL (2-18:1, 3-18:0, 4-16:1):PC (1-18:0, 2-18:1) acyltransferase, mitochondrial membrane (reversible), EC 2.3.1.23
   1-acylglycerophosphocholine (18:0) + cardiolipin (1-18:1, 2-18:1, 3-18:0, 4-16:1) -> monolysocardiolipin (2-18:1, 3-18:0, 4-16:1) + phosphatidylcholine (1-18:0, 2-18:1)  (mitochondrial membrane)
   Genes: Q6CVM2_KLULA

686. MLCL (2-18:1, 3-16:1, 4-18:1):PC (1-18:0, 2-18:1) acyltransferase, mitochondrial membrane, EC 2.3.1.23
   monolysocardiolipin (2-18:1, 3-16:1, 4-18:1) + phosphatidylcholine (1-18:0, 2-18:1) -> 1-acylglycerophosphocholine (18:0) + cardiolipin (1-18:1, 2-18:1, 3-16:1, 4-18:1)  (mitochondrial membrane)
   Genes: Q6CVM2_KLULA

687. MLCL (2-18:1, 3-18:1, 4-16:1):PC (1-18:0, 2-18:1) acyltransferase, mitochondrial membrane (reversible), EC 2.3.1.23
   1-acylglycerophosphocholine (18:0) + cardiolipin (1-18:1, 2-18:1, 3-18:1, 4-16:1) -> monolysocardiolipin (2-18:1, 3-18:1, 4-16:1) + phosphatidylcholine (1-18:0, 2-18:1)  (mitochondrial membrane)
   Genes: Q6CVM2_KLULA

688. MLCL (1-16:0, 2-16:1, 4-16:1):PC (1-18:0, 2-18:1) acyltransferase, mitochondrial membrane, EC 2.3.1.23
   monolysocardiolipin (1-16:0, 2-16:1, 4-16:1) + phosphatidylcholine (1-18:0, 2-18:1) -> cardiolipin (1-16:0, 2-16:1, 3-18:1, 4-16:1) + 1-acylglycerophosphocholine (18:0)  (mitochondrial membrane)
   Genes: Q6CVM2_KLULA

689. CL (1-16:0, 2-16:1, 3-18:1, 4-16:1) phospholipase (1-position), mitochondrial membrane, EC 3.5.1.-
   H2O + cardiolipin (1-16:0, 2-16:1, 3-18:1, 4-16:1) -> H+ + palmitate + monolysocardiolipin (2-16:1, 3-18:1, 4-16:1)  (mitochondrial membrane)
   Genes: Q6CVD3_KLULA

690. MLCL (1-16:0, 2-16:1, 4-16:1):PC (1-16:0, 2-18:1) acyltransferase, mitochondrial membrane (reversible), EC 2.3.1.23
   cardiolipin (1-16:0, 2-16:1, 3-18:1, 4-16:1) + 1-acylglycerophosphocholine (16:0) -> monolysocardiolipin (1-16:0, 2-16:1, 4-16:1) + phosphatidylcholine (1-16:0, 2-18:1)  (mitochondrial membrane)
   Genes: Q6CVM2_KLULA

691. MLCL (1-16:0, 2-16:1, 4-16:1):PC (1-16:0, 2-16:1) acyltransferase, mitochondrial membrane, EC 2.3.1.23
   monolysocardiolipin (1-16:0, 2-16:1, 4-16:1) + phosphatidylcholine (1-16:0, 2-16:1) -> cardiolipin (1-16:0, 2-16:1, 3-16:1, 4-16:1) + 1-acylglycerophosphocholine (16:0)  (mitochondrial membrane)
   Genes: Q6CVM2_KLULA

692. CL (1-16:0, 2-16:1, 3-16:1, 4-16:1) phospholipase (1-position), mitochondrial membrane, EC 3.5.1.-
   H2O + cardiolipin (1-16:0, 2-16:1, 3-16:1, 4-16:1) -> H+ + palmitate + monolysocardiolipin (2-16:1, 3-16:1, 4-16:1)  (mitochondrial membrane)
   Genes: Q6CVD3_KLULA